Pathway: Taurine and hypotaurine metabolism - Cupriavidus necator N-1
KEGG pathway cnc00430
Organism: Cupriavidus necator N-1 (Prokaryotes > Bacteria > Betaproteobacteria > Cupriavidus)
Genes are placed on KEGG's reference pathway by orthology. The organism may not use every step.
Class: Metabolism > Metabolism of other amino acids

Phosphate acetyltransferase-acetate kinase pathway, acetyl-CoA => acetate (module M00579, complete in this genome):
(1) Acetyl-CoA <=> Acetyl phosphate. Acetyl-CoA + Orthophosphate <=> CoA + Acetyl phosphate (R00230, EC 2.3.1.8). Catalysed by phosphate acetyltransferase: pta (CNE_1c06580), pta (CNE_2c18270), pta (CNE_BB1p10910).
(2) Acetyl phosphate <=> Acetate. ATP + Acetate <=> ADP + Acetyl phosphate (R00315, EC 2.7.2.1). Catalysed by acetate kinase: ackA (CNE_1c06570), ackA (CNE_BB1p10900).

Further reactions:
- L-Cysteate => Taurine. L-Cysteate <=> Taurine + CO2 (R01682, EC 4.1.1.15). Catalysed by glutamate decarboxylase: rhbB (CNE_1c17910).
- Sulfoacetaldehyde => Acetyl phosphate + Sulfite. Sulfoacetaldehyde + Orthophosphate <=> Acetyl phosphate + Sulfite (R05651, EC 2.3.3.15). Catalysed by sulfoacetaldehyde acetyltransferase: xsc (CNE_2c18260).
- Sulfoacetate => Sulfoacetyl-CoA. Sulfoacetate + CoA + ATP <=> Sulfoacetyl-CoA + AMP + Diphosphate (R13030, EC 6.2.1.-). Catalysed by sulfoacetate-CoA ligase: lcfB4 (CNE_1c26450).
- Sulfoacetyl-CoA => Sulfoacetaldehyde. Sulfoacetaldehyde + CoA + NADP+ <=> Sulfoacetyl-CoA + NADPH + H+ (R09557, EC 1.2.1.81). Catalysed by sulfoacetaldehyde dehydrogenase: sucD2 (CNE_1c26440).
- L-Glutamate => 2-Oxoglutarate. L-Glutamate + NAD+ + H2O <=> 2-Oxoglutarate + Ammonia + NADH + H+ (R00243, EC 1.4.1.2). Catalysed by glutamate dehydrogenase: gdhB (CNE_1c13800).
- Taurine => Sulfoacetaldehyde. Taurine + H2O + 2 Ferricytochrome c <=> Sulfoacetaldehyde + Ammonia + 2 Ferrocytochrome c + 2 H+ (R01685, EC 1.4.2.-). Catalysed by taurine dehydrogenase small subunit: CNE_2c18480; taurine dehydrogenase large subunit: dadA2 (CNE_2c18490).
- Taurine => 5-L-Glutamyl-taurine. (5-L-Glutamyl)-peptide + Taurine <=> Peptide + 5-L-Glutamyl-taurine (R01687, EC 2.3.2.2). Catalysed by gamma-glutamyltranspeptidase / glutathione hydrolase: ggtB (CNE_1c26700), ggt (CNE_1c10420), ggtC (CNE_2c09440), CNE_2c19840.
- 3-Sulfino-L-alanine => Hypotaurine. 3-Sulfino-L-alanine <=> Hypotaurine + CO2 (R02466, EC 4.1.1.15). Catalysed by glutamate decarboxylase: rhbB.

Modules complete in this genome:
- Phosphate acetyltransferase-acetate kinase pathway, acetyl-CoA => acetate (M00579)
